L-homocysteine biosynthesis in Pseudoselenomonas caprae

Class: Amino-acid biosynthesis. Proteins placed by automatic annotation (unreviewed entries).

Sub-pathway: L-homocysteine from S-adenosyl-L-homocysteine
Step 1 of 1: adenosylhomocysteinase (EC 3.13.2.1). Genes: ahcY (FZ041_03125, A0A5D6WQU0)
  S-adenosyl-L-homocysteine + H2O = L-homocysteine + adenosine [RHEA:21708]
